Organism: Herbaspirillum seropedicae SmR1. Proteins placed by automatic annotation (unreviewed entries).

Sub-pathway: (R)-pantoate from 3-methyl-2-oxobutanoate
Step 1 of 2: 3-methyl-2-oxobutanoate hydroxymethyltransferase (EC 2.1.2.11). Genes: panB (Hsero_0617, D8IYH6)
  (6R)-5,10-methylene-5,6,7,8-tetrahydrofolate + 3-methyl-2-oxobutanoate + H2O = 2-dehydropantoate + (6S)-5,6,7,8-tetrahydrofolate [RHEA:11824]
Step 2 of 2: 2-dehydropantoate 2-reductase (EC 1.1.1.169). Genes: Hsero_1353 (D8IP49), Hsero_1850 (D8IRN6), Hsero_1147 (D8J1P3)
  (R)-pantoate + NADP(+) = 2-dehydropantoate + NADPH + H(+) [RHEA:16233]

Sub-pathway: beta-alanine from L-aspartate
Step 1 of 1: aspartate 1-decarboxylase (EC 4.1.1.11). Genes: panD (Hsero_0697, D8IZ96)
  L-aspartate + H(+) = beta-alanine + CO2 [RHEA:19497]

Sub-pathway: (R)-pantothenate from (R)-pantoate and beta-alanine
Step 1 of 1: pantoate--beta-alanine ligase (AMP-forming) (EC 6.3.2.1). Genes: panC (Hsero_3093, D8J0M1)
  (R)-pantoate + beta-alanine + ATP = (R)-pantothenate + AMP + diphosphate + H(+) [RHEA:10912]

Pathway: (R)-pantothenate biosynthesis (cofactor biosynthesis) in Herbaspirillum seropedicae SmR1.
